Tetrahydrofolate interconversion in Halanaerobium kushneri

Class: One-carbon metabolism. Proteins placed by automatic annotation (unreviewed entries).

Member: glycine hydroxymethyltransferase (EC 2.1.2.1). Genes: glyA (SAMN05421834_10680, A0A1N6U8S8)
  (6R)-5,10-methylene-5,6,7,8-tetrahydrofolate + glycine + H2O = (6S)-5,6,7,8-tetrahydrofolate + L-serine [RHEA:15481]
Member: methylenetetrahydrofolate reductase (NADH) (EC 1.5.1.54); methylenetetrahydrofolate reductase [NAD(P)H] (EC 1.5.1.20). Genes: SAMN05421834_10769 (A0A1N6UZK4)
  (6S)-5-methyl-5,6,7,8-tetrahydrofolate + NAD(+) = (6R)-5,10-methylene-5,6,7,8-tetrahydrofolate + NADH + H(+) [RHEA:19821]
Member: formate--tetrahydrofolate ligase (EC 6.3.4.3). Genes: fhs (SAMN05421834_1397, A0A1N7C2H8)
  (6S)-5,6,7,8-tetrahydrofolate + formate + ATP = (6R)-10-formyltetrahydrofolate + ADP + phosphate [RHEA:20221]
Member: methenyltetrahydrofolate cyclohydrolase (EC 3.5.4.9); methylenetetrahydrofolate dehydrogenase (NADP(+)) (EC 1.5.1.5). Genes: folD (SAMN05421834_1333, A0A1N7BMR4)
  (6R)-5,10-methenyltetrahydrofolate + H2O = (6R)-10-formyltetrahydrofolate + H(+) [RHEA:23700]
  (6R)-5,10-methylene-5,6,7,8-tetrahydrofolate + NADP(+) = (6R)-5,10-methenyltetrahydrofolate + NADPH [RHEA:22812]
